Cysteine Metabolism in Longispora albida DSM 44784
Subsystem of EMBL GEMs Longispora albida DSM 44784, a genome-scale metabolic model of Longispora albida DSM 44784. It holds 11 reactions and 22 genes.
The model file names no subsystems; reactions are grouped by the subsystem or pathway that their identifiers have in BiGG, VMH, KEGG or MetaCyc, so a group may be only a fragment of its pathway.

reaction | equation | compartment | EC | gene rule | PMID
AMPTASECG: Alanyl aminopeptidase (cys-gly) | Cys-Gly + H2O -> L-Cysteine + Glycine | cytosol | 3.4.13.18 | WP_018349347.1 or WP_018350034.1 or WP_018351320.1 or WP_018351541.1 or WP_018353485.1 | -
CYSDS: Cysteine Desulfhydrase | L-Cysteine + H2O -> Hydrogen sulfide + Ammonium + Pyruvate | cytosol | 4.4.1.8 | WP_018348931.1 | -
CYSS: Cysteine synthase | O-Acetyl-L-serine + Hydrogen sulfide -> Acetate + L-Cysteine + H+ | cytosol | 2.5.1.65 | WP_018347666.1 or WP_018348134.1 or WP_018350550.1 or WP_018350838.1 | -
CYSDSF: Cysteine desulfurase | L-Cysteine -> L-Alanine + Sulfur | cytosol | - | WP_018349347.1 | -
CYSTA: Cysteine transaminase | 2-Oxoglutarate + L-Cysteine <-> L-Glutamate + Mercaptopyruvate | cytosol | 2.6.1.3 | WP_083937025.1 | -
SADT2: Sulfate adenyltransferase | ATP + GTP + H2O + Sulfate -> Adenosine 5'-phosphosulfate + GDP + Phosphate + Diphosphate | cytosol | 2.7.7.4 | WP_018347761.1 or (WP_018351728.1 and WP_040479155.1) | -
ADSK: Adenylyl-sulfate kinase | Adenosine 5'-phosphosulfate + ATP -> ADP + H+ + 3'-Phosphoadenylyl sulfate | cytosol | 2.7.1.25 | WP_018351708.1 or (WP_018351728.1 and WP_040479155.1) | -
PAPSR: Phosphoadenylyl-sulfate reductase (thioredoxin) | 3'-Phosphoadenylyl sulfate + Reduced thioredoxin -> 2 H+ + Adenosine 3',5'-bisphosphate + Sulfite + Oxidized thioredoxin | cytosol | 1.8.4.8 | WP_018348998.1 or WP_018351166.1 or WP_083937012.1 | -
BPNT: 3',5'-bisphosphate nucleotidase | H2O + Adenosine 3',5'-bisphosphate -> AMP + Phosphate | cytosol | 3.1.3.7 | WP_018351730.1 or WP_018353192.1 | -
SERAT: Serine O-acetyltransferase | Acetyl-CoA + L-Serine <-> O-Acetyl-L-serine + Coenzyme A | cytosol | 2.3.1.30 | WP_018350726.1 | -
SLCYSS: O-acetyl-L-serine sulfhydrylase | O-Acetyl-L-serine + Thiosulfate -> Acetate + S-Sulfo-L-cysteine | cytosol | 2.5.1.47 | WP_018351268.1 | -

Genes: WP_018351708.1, WP_018351728.1, WP_040479155.1, WP_018349347.1, WP_018350034.1, WP_018351320.1, WP_018351541.1, WP_018353485.1, WP_018351730.1, WP_018353192.1, WP_018348931.1, WP_018347666.1, WP_018348134.1, WP_018350550.1, WP_018350838.1, WP_083937025.1, WP_018348998.1, WP_018351166.1, WP_083937012.1, WP_018347761.1, WP_018350726.1, WP_018351268.1